# beta-Lactam resistance - Leuconostoc gelidum JB7
KEGG pathway lge01501
Organism: Leuconostoc gelidum JB7 (Prokaryotes > Bacteria > Bacilli > Leuconostoc)
Projected from a reference pathway through KEGG orthologs, so not all of it need apply to this organism.
Class: Human Diseases > Drug resistance: antimicrobial

The beta-lactam antibiotics are the most widely used group of antibiotics, which exert their effect by interfering with the structural crosslinking of peptidoglycans in bacterial cell walls. Over the past decades, a rapid increase in the number of beta-lactam-resistant clinical isolates is observed. Bacterial resistance to beta-lactam antibiotics can be achieved by any of the following strategies: producing inactivating enzymes called beta-lactamases, altering the beta-lactam targets of penicillin-binding proteins (PBPs), reducing transport of beta-lactams into the periplasmic space via changes in porins, and using the mechanisms for exclusion of beta-lactams by way of efflux pumps. Resistance may result from intrinsic properties of organisms, through gene mutations, and through plasmid- and transposon-specified genes.

Interactions and regulation (reference wiring, genes placed by orthology):
beta-Lactam antibiotics inhibits C269_06045 [mrcA], C269_04260 [pbp2A] and C269_00380 [abcA].
beta-Lactam antibiotics indirectly activates C269_01085 [oppA] group (C269_01085 [oppA], C269_01855 [oppA], C269_01090 [oppB], C269_01095 [oppC], C269_01100 [oppD], C269_01105 [oppF]).

Genes:
C269_01085: oligopeptide ABC transporter substrate-binding protein [K15580]
C269_01855: lipoprotein [K15580]
C269_01090: oligopeptide transporter permease OppB [K15581]
C269_01095: oligopeptide ABC transporter permease [K15582]
C269_01100: oligopeptide transporter ATP-binding protein OppD [K15583]
C269_01105: oligopeptide transporter ATP-binding protein OppF [K10823]
C269_00380: multidrug ABC transporter ATP-binding and permease [K18104; EC 7.6.2.2]
C269_06045: penicillin-binding protein 1A [K05366; EC 2.4.99.28, 3.4.16.4]
C269_04260: penicillin-binding protein 2A [K12555; EC 2.4.99.28, 3.4.16.4]
